# Cyanoamino acid metabolism - Phalaenopsis equestris
KEGG pathway peq00460
Organism: Phalaenopsis equestris (Eukaryotes > Plants > Monocots > Orchid family)
Derived from the reference map by orthology, which does not show that the pathway is active here.
Class: Metabolism > Metabolism of other amino acids

## Reactions
- Formamide => Ammonia. Formamide + H2O <=> Formate + Ammonia (R00524, EC 3.5.1.49). Catalysed by formamidase: 110024423, 110024424.
- Hydrogen cyanide + L-Cysteine => 3-Cyano-L-alanine. L-Cysteine + Hydrogen cyanide <=> Hydrogen sulfide + 3-Cyano-L-alanine (R03524, EC 4.4.1.9). Catalysed by L-3-cyanoalanine synthase/ cysteine synthase: 110025102.
- 3-Cyano-L-alanine => L-Aspartate. 3-Cyano-L-alanine + 2 H2O <=> L-Aspartate + Ammonia (R00486, EC 3.5.5.4). Catalysed by beta-cyano-L-alanine hydratase/nitrilase: 110023533.
- L-Asparagine => L-Aspartate. L-Asparagine + H2O <=> L-Aspartate + Ammonia (R00485, EC 3.5.1.1). Catalysed by L-asparaginase / beta-aspartyl-peptidase: 110026252, 110028808, 110035081, 110037943, 110038854.
- 3-Cyano-L-alanine => L-Asparagine. L-Asparagine <=> 3-Cyano-L-alanine + H2O (R01267, EC 3.5.5.4, 4.2.1.65). Catalysed by beta-cyano-L-alanine hydratase/nitrilase: 110023533.
- 3-Cyano-L-alanine => gamma-Glutamyl-beta-cyanoalanine. 3-Cyano-L-alanine + L-Glutamate <=> gamma-Glutamyl-beta-cyanoalanine + H2O (R03970, EC 2.3.2.2). Catalysed by gamma-glutamyltranspeptidase / glutathione hydrolase / leukotriene-C4 hydrolase: 110018376, 110026700.
- 3-Aminopropiononitrile => gamma-Glutamyl-beta-aminopropiononitrile. 3-Aminopropiononitrile + L-Glutamate <=> gamma-Glutamyl-beta-aminopropiononitrile + H2O (R03971, EC 2.3.2.2). Catalysed by gamma-glutamyltranspeptidase / glutathione hydrolase / leukotriene-C4 hydrolase: 110018376, 110026700.
- Dhurrin => (S)-4-Hydroxymandelonitrile. Dhurrin + H2O <=> (S)-4-Hydroxymandelonitrile + beta-D-Glucose (R10035, EC 3.2.1.21). Catalysed by beta-glucosidase: 110020528, 110022896, 110024203, 110024215, 110028803, 110028817; beta-glucosidase: 110024930, 110024936, 110025189.
- Glycine <=> L-Serine. 5,10-Methylenetetrahydrofolate + Glycine + H2O <=> Tetrahydrofolate + L-Serine (R00945, EC 2.1.2.1). Catalysed by glycine hydroxymethyltransferase: 110018217, 110020284, 110030505, 110033632.
- Prunasin => Mandelonitrile. Prunasin + H2O <=> Mandelonitrile + D-Glucose (R02558, EC 3.2.1.21). Catalysed by beta-glucosidase: 110020528, 110022896, 110024203, 110024215, 110028803, 110028817; beta-glucosidase: 110024930, 110024936, 110025189.
- Amygdalin => Prunasin. Prunasin + D-Glucose <=> Amygdalin + H2O (R02985, EC 3.2.1.21). Catalysed by beta-glucosidase: 110020528, 110022896, 110024203, 110024215, 110028803, 110028817; beta-glucosidase: 110024930, 110024936, 110025189.
- Lotaustralin => (2R)-2-Hydroxy-2-methylbutanenitrile. Lotaustralin + H2O <=> (2R)-2-Hydroxy-2-methylbutanenitrile + beta-D-Glucose (R10039, EC 3.2.1.21). Catalysed by beta-glucosidase: 110020528, 110022896, 110024203, 110024215, 110028803, 110028817; beta-glucosidase: 110024930, 110024936, 110025189.
- Linamarin => Acetone cyanohydrin. Linamarin + H2O <=> Acetone cyanohydrin + beta-D-Glucose (R10040, EC 3.2.1.21). Catalysed by beta-glucosidase: 110020528, 110022896, 110024203, 110024215, 110028803, 110028817; beta-glucosidase: 110024930, 110024936, 110025189.
